Glycerophospholipid metabolism in Microbacterium indicum DSM 19969
Subsystem of EMBL GEMs Microbacterium indicum DSM 19969, a genome-scale metabolic model of Microbacterium indicum DSM 19969. It holds 48 reactions and 9 genes.
The model file names no subsystems; reactions are grouped by the subsystem or pathway that their identifiers have in BiGG, VMH, KEGG or MetaCyc, so a group may be only a fragment of its pathway.

- 2-Acyl-sn-glycero-3-phosphoethanolamine (n-C12:0) + ATP + Dodecanoate (n-C12:0) => AMP + Phosphatidylethanolamine (didodecanoyl, n-C12:0) + Diphosphate in the cytosol. 2-acyl-glycerophospho-ethanolamine acyltransferase (n-C12:0), no gene assigned.
- 2-Acyl-sn-glycero-3-phosphoethanolamine (n-C14:0) + ATP + Tetradecanoate (n-C14:0) => AMP + Phosphatidylethanolamine (ditetradecanoyl, n-C14:0) + Diphosphate in the cytosol. 2-acyl-glycerophospho-ethanolamine acyltransferase (n-C14:0), no gene assigned.
- 2-Acyl-sn-glycero-3-phosphoethanolamine (n-C14:1) + ATP + Tetradecenoate (n-C14:1) => AMP + Phosphatidylethanolamine (ditetradec-7-enoyl, n-C14:1) + Diphosphate in the cytosol. 2-acyl-glycerophospho-ethanolamine acyltransferase (n-C14:1), no gene assigned.
- 2-Acyl-sn-glycero-3-phosphoethanolamine (n-C16:1) + ATP + Hexadecenoate (n-C16:1) => AMP + Phosphatidylethanolamine (dihexadec-9enoyl, n-C16:1) + Diphosphate in the cytosol. 2-acyl-glycerophospho-ethanolamine acyltransferase (n-C16:1), no gene assigned.
- 2-Acyl-sn-glycero-3-phosphoethanolamine (n-C18:1) + ATP + Octadecenoate (n-C18:1) => AMP + Phosphatidylethanolamine (dioctadec-11-enoyl, n-C18:1) + Diphosphate in the cytosol. 2-acyl-glycerophospho-ethanolamine acyltransferase (n-C18:1), no gene assigned.
- 2-Acyl-sn-glycero-3-phosphoglycerol (n-C12:0) + ATP + Dodecanoate (n-C12:0) => AMP + Phosphatidylglycerol (didodecanoyl, n-C12:0) + Diphosphate in the cytosol. 2-acyl-glycerophospho-glycerol acyltransferase (n-C12:0), no gene assigned.
- 2-Acyl-sn-glycero-3-phosphoglycerol (n-C14:0) + ATP + Tetradecanoate (n-C14:0) => AMP + Phosphatidylglycerol (ditetradecanoyl, n-C14:0) + Diphosphate in the cytosol. 2-acyl-glycerophospho-glycerol acyltransferase (n-C14:0), no gene assigned.
- 2-Acyl-sn-glycero-3-phosphoglycerol (n-C16:1) + ATP + Hexadecenoate (n-C16:1) => AMP + Phosphatidylglycerol (dihexadec-9-enoyl, n-C16:1) + Diphosphate in the cytosol. 2-acyl-glycerophospho-glycerol acyltransferase (n-C16:1), no gene assigned.
- 1,2-Diacyl-sn-glycerol (dihexadecanoyl, n-C16:0) + ATP => ADP + H+ + 1,2-dihexadecanoyl-sn-glycerol 3-phosphate in the cytosol. Diacylglycerol kinase (n-C16:0) (EC 2.7.1.107), no gene assigned.
- CTP + H+ + 1,2-dihexadecanoyl-sn-glycerol 3-phosphate => CDP-1,2-dihexadecanoylglycerol + Diphosphate in the cytosol. CDP-diacylglycerol synthetase (n-C16:0) (EC 2.7.7.41), encoded by WP_029149739.1.
- CDP-1,2-dihexadecanoylglycerol + Glycerol 3-phosphate => CMP + H+ + Phosphatidylglycerophosphate (dihexadecanoyl, n-C16:0) in the cytosol. Phosphatidylglycerol synthase (n-C16:0) (EC 2.7.8.5), encoded by WP_029150716.1.
- CDP-1,2-dihexadecanoylglycerol + L-Serine => CMP + H+ + Phosphatidylserine (dihexadecanoyl, n-C16:0) in the cytosol. Phosphatidylserine syntase (n-C16:0) (EC 2.7.8.8), no gene assigned.
- H+ + Phosphatidylserine (dihexadecanoyl, n-C16:0) => CO2 + Phosphatidylethanolamine (dihexadecanoyl, n-C16:0) in the cytosol. Phosphatidylserine decarboxylase (n-C16:0) (EC 4.1.1.65), no gene assigned.
- 2-Acyl-sn-glycero-3-phosphoethanolamine (n-C16:0) + H2O => Sn-Glycero-3-phosphoethanolamine + H+ + Hexadecanoate (n-C16:0) in the cytosol. Lysophospholipase L2 (2-acylglycerophosphoethanolamine, n-C16:0) (EC 3.1.1.5), encoded by WP_029150480.1.
- Sn-Glycero-3-phosphoethanolamine + H2O => Ethanolamine + Glycerol 3-phosphate + H+ in the cytosol. Glycerophosphodiester phosphodiesterase (Glycerophosphoethanolamine) (EC 3.1.4.46), encoded by WP_029149890.1 or WP_084502329.1.
- Glycerol 3-phosphate + Palmitoyl-ACP (n-C16:0ACP) => 1-hexadecanoyl-sn-glycerol 3-phosphate + Acyl carrier protein in the cytosol. Glycerol-3-phosphate acyltransferase (C16:0) (EC 2.3.1.15), no gene assigned.
- 1-hexadecanoyl-sn-glycerol 3-phosphate + Palmitoyl-ACP (n-C16:0ACP) => Acyl carrier protein + 1,2-dihexadecanoyl-sn-glycerol 3-phosphate in the cytosol. 1-hexadecanoyl-sn-glycerol 3-phosphate O-acyltransferase (n-C16:0) (EC 2.3.1.51), encoded by WP_051172554.1.
- Glycerol 3-phosphate + Octadecanoyl-ACP (n-C18:0ACP) => 1-octadecanoyl-sn-glycerol 3-phosphate + Acyl carrier protein in the cytosol. Glycerol-3-phosphate acyltransferase (C18:0) (EC 2.3.1.15), no gene assigned.
- 1-octadecanoyl-sn-glycerol 3-phosphate + Octadecanoyl-ACP (n-C18:0ACP) => Acyl carrier protein + 1,2-dioctadecanoyl-sn-glycerol 3-phosphate in the cytosol. 1-octadecanoyl-sn-glycerol 3-phosphate O-acyltransferase (n-C18:0) (EC 2.3.1.51), no gene assigned.
- CTP + H+ + 1,2-dioctadecanoyl-sn-glycerol 3-phosphate => CDP-1,2-dioctadecanoylglycerol + Diphosphate in the cytosol. CDP-diacylglycerol synthetase (n-C18:0) (EC 2.7.7.41), no gene assigned.
- CDP-1,2-dioctadecanoylglycerol + L-Serine => CMP + H+ + Phosphatidylserine (dioctadecanoyl, n-C18:0) in the cytosol. Phosphatidylserine syntase (n-C18:0) (EC 2.7.8.8), no gene assigned.
- H+ + Phosphatidylserine (dioctadecanoyl, n-C18:0) => CO2 + Phosphatidylethanolamine (dioctadecanoyl, n-C18:0) in the cytosol. Phosphatidylserine decarboxylase (n-C18:0) (EC 4.1.1.65), no gene assigned.
- Glycerol 3-phosphate + Cis-octadec-11-enoyl-[acyl-carrier protein] (n-C18:1) => 1-octadec-11-enoyl-sn-glycerol 3-phosphate + Acyl carrier protein in the cytosol. Glycerol-3-phosphate acyltransferase (C18:1) (EC 2.3.1.15), no gene assigned.
- 1-octadec-11-enoyl-sn-glycerol 3-phosphate + Cis-octadec-11-enoyl-[acyl-carrier protein] (n-C18:1) => Acyl carrier protein + 1,2-dioctadec-11-enoyl-sn-glycerol 3-phosphate in the cytosol. 1-octadec-7-enoyl-sn-glycerol 3-phosphate O-acyltransferase (n-C18:1) (EC 2.3.1.51), no gene assigned.
- Glycerol 3-phosphate + NAD+ <=> Dihydroxyacetone phosphate + H+ + NADH in the cytosol. Glycerol-3-phosphate dehydrogenase (NAD) (EC 1.1.1.94), encoded by WP_029150047.1 or WP_051172364.1.
- 2-Acyl-sn-glycero-3-phosphoglycerol (n-C16:0) + ATP + Hexadecanoate (n-C16:0) => AMP + Phosphatidylglycerol (dihexadecanoyl, n-C16:0) + Diphosphate in the cytosol. 2-acyl-glycerophospho-glycerol acyltransferase (n-C16:0), no gene assigned.
- 2-Acyl-sn-glycero-3-phosphoethanolamine (n-C18:0) + H2O => Sn-Glycero-3-phosphoethanolamine + H+ + Octadecanoate (n-C18:0) in the cytosol. Lysophospholipase L2 (2-acylglycerophosphoethanolamine, n-C18:0) (EC 3.1.1.5), encoded by WP_029150480.1.
- 2-Acyl-sn-glycero-3-phosphoglycerol (n-C18:0) + ATP + Octadecanoate (n-C18:0) => AMP + Phosphatidylglycerol (dioctadecanoyl, n-C18:0) + Diphosphate in the cytosol. 2-acyl-glycerophospho-glycerol acyltransferase (n-C18:0), no gene assigned.
- H2O + Phosphatidylglycerophosphate (dihexadecanoyl, n-C16:0) => Phosphatidylglycerol (dihexadecanoyl, n-C16:0) + Phosphate in the periplasm. Phosphatidylglycerol phosphate phosphatase (periplasm, n-C16:0) (EC 3.1.3.27), no gene assigned.
- 2 Phosphatidylglycerol (dihexadecanoyl, n-C16:0) <=> Cardiolipin (tetrahexadecanoyl, n-C16:0) + Glycerol in the periplasm. Cardiolipin synthase (periplasmic, n-C16:0), encoded by WP_084502755.1.
- Cardiolipin (tetrahexadecanoyl, n-C16:0) + H2O => H+ + 1,2-dihexadecanoyl-sn-glycerol 3-phosphate + Phosphatidylglycerol (dihexadecanoyl, n-C16:0) in the periplasm. Cardiolipin hydrolase (periplasm, n-C16:0), no gene assigned.
- H2O + 1,2-dihexadecanoyl-sn-glycerol 3-phosphate => 1,2-Diacyl-sn-glycerol (dihexadecanoyl, n-C16:0) + Phosphate in the periplasm. Phosphatidate phosphatase (periplasmic, n-C16:0) (EC 3.1.3.4), no gene assigned.
- H2O + 1,2-dihexadecanoyl-sn-glycerol 3-phosphate => 1-hexadecanoyl-sn-glycerol 3-phosphate + H+ + Hexadecanoate (n-C16:0) in the periplasm. Phospholipase A2 (phosphatidate, n-C16:0) (periplasm) (EC 3.1.1.4), no gene assigned.
- 1-hexadecanoyl-sn-glycerol 3-phosphate + H2O => Glycerol 3-phosphate + H+ + Hexadecanoate (n-C16:0) in the periplasm. Lysophospholipase L1 (2-acylglycerophosphotidate, n-C16:0) (periplasm) (EC 3.1.1.5), no gene assigned.
- H2O + Phosphatidylglycerol (dihexadecanoyl, n-C16:0) => 2-Acyl-sn-glycero-3-phosphoglycerol (n-C16:0) + H+ + Hexadecanoate (n-C16:0) in the periplasm. Phospholipase A1 (phosphatidylglycerol, n-C16:0) (periplasm), no gene assigned.
- H2O + Phosphatidylethanolamine (didodecanoyl, n-C12:0) => 2-Acyl-sn-glycero-3-phosphoethanolamine (n-C12:0) + Dodecanoate (n-C12:0) + H+ in the periplasm. Phospholipase A1 (phosphatidylethanolamine, n-C12:0) (periplasm), no gene assigned.
- H2O + Phosphatidylethanolamine (ditetradecanoyl, n-C14:0) => 2-Acyl-sn-glycero-3-phosphoethanolamine (n-C14:0) + H+ + Tetradecanoate (n-C14:0) in the periplasm. Phospholipase A1 (phosphatidylethanolamine, n-C14:0) (periplasm), no gene assigned.
- H2O + Phosphatidylethanolamine (ditetradec-7-enoyl, n-C14:1) => 2-Acyl-sn-glycero-3-phosphoethanolamine (n-C14:1) + H+ + Tetradecenoate (n-C14:1) in the periplasm. Phospholipase A1 (phosphatidylethanolamine, n-C14:1) (periplasm), no gene assigned.
- H2O + Phosphatidylethanolamine (dihexadecanoyl, n-C16:0) => 2-Acyl-sn-glycero-3-phosphoethanolamine (n-C16:0) + H+ + Hexadecanoate (n-C16:0) in the periplasm. Phospholipase A1 (phosphatidylethanolamine, n-C16:0) (periplasm) (EC 3.1.1.32), no gene assigned.
- H2O + Phosphatidylethanolamine (dihexadec-9enoyl, n-C16:1) => 2-Acyl-sn-glycero-3-phosphoethanolamine (n-C16:1) + H+ + Hexadecenoate (n-C16:1) in the periplasm. Phospholipase A1 (phosphatidylethanolamine, n-C16:1) (periplasm), no gene assigned.
- H2O + Phosphatidylethanolamine (dioctadecanoyl, n-C18:0) => 2-Acyl-sn-glycero-3-phosphoethanolamine (n-C18:0) + H+ + Octadecanoate (n-C18:0) in the periplasm. Phospholipase A1 (phosphatidylethanolamine, n-C18:0) (periplasm) (EC 3.1.1.32), no gene assigned.
- H2O + Phosphatidylethanolamine (dioctadec-11-enoyl, n-C18:1) => 2-Acyl-sn-glycero-3-phosphoethanolamine (n-C18:1) + H+ + Octadecenoate (n-C18:1) in the periplasm. Phospholipase A1 (phosphatidylethanolamine, n-C18:1) (periplasm), no gene assigned.
- H2O + Phosphatidylglycerol (didodecanoyl, n-C12:0) => 2-Acyl-sn-glycero-3-phosphoglycerol (n-C12:0) + Dodecanoate (n-C12:0) + H+ in the periplasm. Phospholipase A1 (phosphatidylglycerol, n-C12:0) (periplasm), no gene assigned.
- H2O + Phosphatidylglycerol (ditetradecanoyl, n-C14:0) => 2-Acyl-sn-glycero-3-phosphoglycerol (n-C14:0) + H+ + Tetradecanoate (n-C14:0) in the periplasm. Phospholipase A1 (phosphatidylglycerol, n-C14:0) (periplasm), no gene assigned.
- H2O + Phosphatidylglycerol (dihexadec-9-enoyl, n-C16:1) => 2-Acyl-sn-glycero-3-phosphoglycerol (n-C16:1) + H+ + Hexadecenoate (n-C16:1) in the periplasm. Phospholipase A1 (phosphatidylglycerol, n-C16:1) (periplasm), no gene assigned.
- H2O + Phosphatidylglycerol (dioctadecanoyl, n-C18:0) => 2-Acyl-sn-glycero-3-phosphoglycerol (n-C18:0) + H+ + Octadecanoate (n-C18:0) in the periplasm. Phospholipase A1 (phosphatidylglycerol, n-C18:0) (periplasm), no gene assigned.
- H2O + 1,2-dioctadec-11-enoyl-sn-glycerol 3-phosphate => 1-octadec-11-enoyl-sn-glycerol 3-phosphate + H+ + Octadecenoate (n-C18:1) in the periplasm. Phospholipase A2 (phosphatidate, n-C18:1) (periplasm), no gene assigned.
- 1-octadec-11-enoyl-sn-glycerol 3-phosphate + H2O => Glycerol 3-phosphate + H+ + Octadecenoate (n-C18:1) in the periplasm. Lysophospholipase L1 (2-acylglycerophosphotidate, n-C18:1) (periplasm), no gene assigned.

Genes: WP_051172554.1, WP_084502755.1, WP_029149739.1, WP_029150047.1, WP_051172364.1, WP_029149890.1, WP_084502329.1, WP_029150480.1, WP_029150716.1